Organism: Oryza sativa ssp. japonica
Source: MapMan bin assignment (PLAZA 5.0)

Genes assigned to this bin (1):
- LOC4350726 (actin-related protein 2/3 complex subunit 5A)

MapMan bin: Cytoskeleton organisation > microfilament network > actin polymerisation > Arp2/3 actin polymerization initiation complex > component ArpC5
Identifier: 20.2.2.1.7
Parent bin: Cytoskeleton organisation > microfilament network > actin polymerisation > Arp2/3 actin polymerization initiation complex
